L-methionine biosynthesis via de novo pathway in Pedobacter caeni

Class: Amino-acid biosynthesis. Proteins placed by automatic annotation (unreviewed entries).

Sub-pathway: L-homoserine from L-aspartate
Step 1 of 3: aspartate kinase (EC 2.7.2.4). Genes: SAMN04488522_10130 (A0A1M4T056), SAMN04488522_1021352 (A0A1M5BTV1)
  L-aspartate + ATP = 4-phospho-L-aspartate + ADP [RHEA:23776]
Step 1 of 3: aspartate kinase (EC 2.7.2.4); homoserine dehydrogenase (EC 1.1.1.3). Genes: SAMN04488522_108223 (A0A1M5NPG8)
  L-aspartate + ATP = 4-phospho-L-aspartate + ADP [RHEA:23776]
  L-homoserine + NAD(+) = L-aspartate 4-semialdehyde + NADH + H(+) [RHEA:15757]
  L-homoserine + NADP(+) = L-aspartate 4-semialdehyde + NADPH + H(+) [RHEA:15761]
Step 2 of 3: aspartate-semialdehyde dehydrogenase (EC 1.2.1.11). Genes: asd (SAMN04488522_10864, A0A1M5NBH1)
  L-aspartate 4-semialdehyde + phosphate + NADP(+) = 4-phospho-L-aspartate + NADPH + H(+) [RHEA:24284]
Step 3 of 3: homoserine dehydrogenase (EC 1.1.1.3). Genes: SAMN04488522_10613 (A0A1M5KM97)
  L-homoserine + NADP(+) = L-aspartate 4-semialdehyde + NADPH + H(+) [RHEA:15761]

Sub-pathway: L-methionine from L-homocysteine (MetE route)
Step 1 of 1: 5-methyltetrahydropteroyltriglutamate--homocysteine S-methyltransferase (EC 2.1.1.14). Genes: metE (SAMN04488522_105229, A0A1M5J723)
  5-methyltetrahydropteroyltri-L-glutamate + L-homocysteine = tetrahydropteroyltri-L-glutamate + L-methionine [RHEA:21196]

Sub-pathway: L-methionine from L-homocysteine (MetH route)
Step 1 of 1: methionine synthase (EC 2.1.1.13). Genes: SAMN04488522_108218 (A0A1M5NPU8)
  (6S)-5-methyl-5,6,7,8-tetrahydrofolate + L-homocysteine = (6S)-5,6,7,8-tetrahydrofolate + L-methionine [RHEA:11172]

Sub-pathway: O-acetyl-L-homoserine from L-homoserine
Step 1 of 1: homoserine O-acetyltransferase (EC 2.3.1.31). Genes: metXA (SAMN04488522_10612, A0A1M5KLW0)
  L-homoserine + acetyl-CoA = O-acetyl-L-homoserine + CoA [RHEA:13701]
